TRNA-queuosine biosynthesis in Thermomonas carbonis

Class: tRNA modification. Proteins placed by automatic annotation (unreviewed entries).

Member: preQ1 synthase (EC 1.7.1.13). Genes: queF (H9L16_05030, A0A7G9SSX4)
  7-aminomethyl-7-carbaguanine + 2 NADP(+) = 7-cyano-7-carbaguanine + 2 NADPH + 3 H(+) [RHEA:13409]
Member: tRNA-guanosine(34) preQ1 transglycosylase (EC 2.4.2.29). Genes: tgt (H9L16_00800, A0A7G9SQU6)
  7-aminomethyl-7-carbaguanine + guanosine(34) in tRNA = 7-aminomethyl-7-carbaguanosine(34) in tRNA + guanine [RHEA:24104]
Member: S-adenosylmethionine:tRNA ribosyltransferase-isomerase (EC 2.4.99.17). Genes: queA (H9L16_00805, A0A7G9SQU7)
  7-aminomethyl-7-carbaguanosine(34) in tRNA + S-adenosyl-L-methionine = epoxyqueuosine(34) in tRNA + adenine + L-methionine + 2 H(+) [RHEA:32155]
Member: epoxyqueuosine reductase (EC 1.17.99.6). Genes: queG (H9L16_15310, A0A7G9SQ54)
  epoxyqueuosine(34) in tRNA + AH2 = queuosine(34) in tRNA + A + H2O [RHEA:32159]
